Organism: Phenylobacterium zucineum HLK1. Proteins placed by automatic annotation (unreviewed entries).

Sub-pathway: ADP-L-glycero-beta-D-manno-heptose from D-glycero-beta-D-manno-heptose 7-phosphate
Step 1 of 4: D-glycero-beta-D-manno-heptose-7-phosphate kinase (EC 2.7.1.167); D-glycero-beta-D-manno-heptose 1-phosphate adenylyltransferase (EC 2.7.7.70). Genes: rfaE (PHZ_c1625, B4RAY5)
  D-glycero-beta-D-manno-heptose 7-phosphate + ATP = D-glycero-beta-D-manno-heptose 1,7-bisphosphate + ADP + H(+) [RHEA:27473]
  D-glycero-beta-D-manno-heptose 1-phosphate + ATP + H(+) = ADP-D-glycero-beta-D-manno-heptose + diphosphate [RHEA:27465]
Step 4 of 4: ADP-glyceromanno-heptose 6-epimerase (EC 5.1.3.20). Genes: rfaD (PHZ_c1624, B4RAY4)
  ADP-D-glycero-beta-D-manno-heptose = ADP-L-glycero-beta-D-manno-heptose [RHEA:17577]

Pathway: ADP-L-glycero-beta-D-manno-heptose biosynthesis (nucleotide-sugar biosynthesis) in Phenylobacterium zucineum HLK1.
